Protein modification > hydroxylation > prolyl hydroxylase
Daucus carota, MapMan bin assignment (PLAZA 5.0)

Identifier: 18.9.1
Parent bin: Protein modification > hydroxylation

Genes assigned to this bin (14):
- DCAR_013969
- DCAR_027125
- DCAR_009511
- DCAR_011580
- DCAR_025776
- DCAR_009376
- DCAR_006718
- DCAR_027311
- DCAR_020257
- DCAR_023280
- DCAR_013968
- DCAR_011173
- DCAR_016608
- DCAR_003740
